A KEGG organism pathway
Organism: Paenibacillus macerans (Prokaryotes > Bacteria > Bacilli > Paenibacillus)
The steps and any description are KEGG's general ones. This genome's genes are matched to them by orthology.
Only part of this genome's gene assignments is listed here.

Reaction sequence 1 (genes listed for only part of it):
1. L-Valine <=> 3-Methyl-2-oxobutanoic acid. L-Valine + 2-Oxoglutarate <=> 3-Methyl-2-oxobutanoic acid + L-Glutamate (R01214, EC 2.6.1.42). Catalysed by branched-chain amino acid aminotransferase: LMZ02_18785, ilvE (LMZ02_29255).
2. 3-Methyl-2-oxobutanoic acid => 2-Dehydropantoate. 5,10-Methylenetetrahydrofolate + 3-Methyl-2-oxobutanoic acid + H2O <=> Tetrahydrofolate + 2-Dehydropantoate (R01226, EC 2.1.2.11). Catalysed by 3-methyl-2-oxobutanoate hydroxymethyltransferase: panB (LMZ02_24370).
3. 2-Dehydropantoate <=> (R)-Pantoate. Reaction R02472.
4. New starting compound: L-Aspartate => beta-Alanine. L-Aspartate <=> beta-Alanine + CO2 (R00489, EC 4.1.1.11). Catalysed by aspartate 1-decarboxylase: LMZ02_24360.
5. (R)-Pantoate + beta-Alanine => Pantothenate. ATP + (R)-Pantoate + beta-Alanine <=> AMP + Diphosphate + Pantothenate (R02473, EC 6.3.2.1). Catalysed by pantoate--beta-alanine ligase: panC (LMZ02_24365).

Reaction sequence 2 (genes listed for only part of it):
1. Pantothenate => D-4'-Phosphopantothenate. Reaction R03018.
2. D-4'-Phosphopantothenate => (R)-4'-Phosphopantothenoyl-L-cysteine. CTP + D-4'-Phosphopantothenate + L-Cysteine <=> CMP + Diphosphate + (R)-4'-Phosphopantothenoyl-L-cysteine (R04231, EC 6.3.2.5). Catalysed by phosphopantothenoylcysteine decarboxylase / phosphopantothenate---cysteine ligase: coaBC (LMZ02_25680).
3. (R)-4'-Phosphopantothenoyl-L-cysteine => Pantetheine 4'-phosphate. (R)-4'-Phosphopantothenoyl-L-cysteine <=> Pantetheine 4'-phosphate + CO2 (R03269, EC 4.1.1.36). Catalysed by phosphopantothenoylcysteine decarboxylase / phosphopantothenate---cysteine ligase: coaBC.
4. Pantetheine 4'-phosphate <=> Dephospho-CoA. ATP + Pantetheine 4'-phosphate <=> Diphosphate + Dephospho-CoA (R03035, EC 2.7.7.3). Catalysed by pantetheine-phosphate adenylyltransferase: coaD (LMZ02_23845).
5. Dephospho-CoA => CoA. ATP + Dephospho-CoA <=> ADP + CoA (R00130, EC 2.7.1.24). Catalysed by dephospho-CoA kinase: coaE (LMZ02_15245).

Further reactions:
- CoA + Apo-[acyl-carrier protein] => Acyl-carrier protein + Adenosine 3',5'-bisphosphate. CoA + Apo-[acyl-carrier protein] <=> Adenosine 3',5'-bisphosphate + Acyl-carrier protein (R01625, EC 2.7.8.7, 2.7.8.-). Catalysed by holo-[acyl-carrier protein] synthase: acpS (LMZ02_10085); 4'-phosphopantetheinyl transferase: LMZ02_28305.
- Pyruvate => (S)-2-Acetolactate. (S)-2-Acetolactate + CO2 <=> 2 Pyruvate (R00226, EC 2.2.1.6). Catalysed by acetolactate synthase I/II/III large subunit: ilvB (LMZ02_15055); acetolactate synthase I/III small subunit: ilvN (LMZ02_13955).
- (S)-2-Acetolactate => (R)-2,3-Dihydroxy-3-methylbutanoate. (R)-2,3-Dihydroxy-3-methylbutanoate + NADP+ <=> (S)-2-Acetolactate + NADPH + H+ (R04439, EC 1.1.1.86). Catalysed by ketol-acid reductoisomerase: ilvC (LMZ02_13960).
- (R)-2,3-Dihydroxy-3-methylbutanoate => 3-Methyl-2-oxobutanoic acid. (R)-2,3-Dihydroxy-3-methylbutanoate <=> 3-Methyl-2-oxobutanoic acid + H2O (R04441, EC 4.2.1.9). Catalysed by dihydroxy-acid dehydratase: ilvD (LMZ02_28820).

The pathway described above: Pantothenate and CoA biosynthesis - Paenibacillus macerans
KEGG pathway pmae00770
Class: Metabolism > Metabolism of cofactors and vitamins

Modules complete in this genome:
- Valine/isoleucine biosynthesis, pyruvate => valine / 2-oxobutanoate => isoleucine (M00019)
- Pantothenate biosynthesis, valine/L-aspartate => pantothenate (M00119)
- Coenzyme A biosynthesis, pantothenate => CoA (M00120)
